Pentose phosphate pathway in Endozoicomonas numazuensis

Class: Carbohydrate degradation. Proteins placed by automatic annotation (unreviewed entries).

Sub-pathway: D-ribose 5-phosphate from D-ribulose 5-phosphate (non-oxidative stage)
Step 1 of 1: ribose-5-phosphate isomerase (EC 5.3.1.6). Genes: rpiA (GZ78_04940, A0A081NLJ9)
  aldehydo-D-ribose 5-phosphate = D-ribulose 5-phosphate [RHEA:14657]

Sub-pathway: D-glyceraldehyde 3-phosphate and beta-D-fructose 6-phosphate from D-ribose 5-phosphate and D-xylulose 5-phosphate (non-oxidative stage)
Step 2 of 3: transaldolase (EC 2.2.1.2). Genes: tal (GZ78_21965, A0A081NDJ5)
  D-sedoheptulose 7-phosphate + D-glyceraldehyde 3-phosphate = D-erythrose 4-phosphate + beta-D-fructose 6-phosphate [RHEA:17053]
